Terpenoid backbone biosynthesis - Methanobrevibacter sp. YE315
KEGG pathway meye00900
Organism: Methanobrevibacter sp. YE315 (Prokaryotes > Archaea > Methanobacteriota > Methanobrevibacter)
Projected from a reference pathway through KEGG orthologs, so not all of it need apply to this organism.
Class: Metabolism > Metabolism of terpenoids and polyketides

Terpenoids, also known as isoprenoids, are a large class of natural products consisting of isoprene (C5) units. There are two biosynthetic pathways, the mevalonate pathway and the non-mevalonate pathway or the MEP/DOXP pathway, for the terpenoid building blocks: isopentenyl diphosphate (IPP) and dimethylallyl diphosphate (DMAPP). The action of prenyltransferases then generates higher-order building blocks: geranyl diphosphate (GPP), farsenyl diphosphate (FPP), and geranylgeranyl diphosphate (GGPP), which are the precursors of monoterpenoids (C10), sesquiterpenoids (C15), and diterpenoids (C20), respectively. Condensation of these building blocks gives rise to the precursors of sterols (C30) and carotenoids (C40). The MEP/DOXP pathway is absent in higher animals and fungi, but in green plants the MEP/DOXP and mevalonate pathways co-exist in separate cellular compartments. The MEP/DOXP pathway, operating in the plastids, is responsible for the formation of essential oil monoterpenes and linalyl acetate, some sesquiterpenes, diterpenes, and carotenoids and phytol. The mevalonate pathway, operating in the cytosol, gives rise to triterpenes, sterols, and most sesquiterpenes.

## C5 isoprenoid biosynthesis, mevalonate pathway, archaea (module M00849, complete in this genome)
(1) Acetyl-CoA <=> Acetoacetyl-CoA. 2 Acetyl-CoA <=> CoA + Acetoacetyl-CoA (R00238, EC 2.3.1.9). Catalysed by acetyl-CoA C-acetyltransferase: TL18_06755.
(2) Acetoacetyl-CoA + Acetyl-CoA => (S)-3-Hydroxy-3-methylglutaryl-CoA. (S)-3-Hydroxy-3-methylglutaryl-CoA + CoA <=> Acetyl-CoA + H2O + Acetoacetyl-CoA (R01978, EC 2.3.3.10). Catalysed by hydroxymethylglutaryl-CoA synthase: TL18_06760.
(3) (S)-3-Hydroxy-3-methylglutaryl-CoA => (R)-Mevalonate. (R)-Mevalonate + CoA + 2 NADP+ <=> (S)-3-Hydroxy-3-methylglutaryl-CoA + 2 NADPH + 2 H+ (R02082, EC 1.1.1.34). Catalysed by hydroxymethylglutaryl-CoA reductase (NADPH): TL18_06175.
(4) (R)-Mevalonate => (R)-5-Phosphomevalonate. ATP + (R)-Mevalonate <=> ADP + (R)-5-Phosphomevalonate (R02245, EC 2.7.1.36). Catalysed by mevalonate kinase: TL18_07260.
(5) (R)-5-Phosphomevalonate => trans-Anhydromevalonate 5-phosphate. (R)-5-Phosphomevalonate <=> trans-Anhydromevalonate 5-phosphate + H2O (R12894, EC 4.2.1.182). Catalysed by phosphomecalonate degydratase small subunit: TL18_10020; phosphomecalonate degydratase large subunit: TL18_10225.
(6) trans-Anhydromevalonate 5-phosphate => Isopentenyl phosphate. trans-Anhydromevalonate 5-phosphate <=> Isopentenyl phosphate + CO2 (R12895, EC 4.1.1.126). Catalysed by flavin prenyltransferase: TL18_06220; anhydromevalonate phosphate decarboxylase: TL18_00230.
(7) From the product of step 3: (R)-Mevalonate => (R)-Mevalonate 3-phosphate. Reaction R10779. No gene is listed for this step.
(8) (R)-Mevalonate 3-phosphate => (R)-Mevalonate 3,5-bisphosphate. Reaction R10780. No gene is listed for this step.
(9) (R)-Mevalonate 3,5-bisphosphate => Isopentenyl phosphate. Reaction R10781. No gene is listed for this step.
(10) Isopentenyl phosphate => Isopentenyl diphosphate. ATP + Isopentenyl phosphate <=> ADP + Isopentenyl diphosphate (R10093, EC 2.7.4.26). Catalysed by isopentenyl phosphate kinase: TL18_07255.
(11) Isopentenyl diphosphate <=> Dimethylallyl diphosphate (R01123, EC 5.3.3.2). Catalysed by isopentenyl-diphosphate Delta-isomerase: TL18_07250.

## C10-C20 isoprenoid biosynthesis, bacteria (module M00364, complete in this genome)
(1) Dimethylallyl diphosphate + Isopentenyl diphosphate => Geranyl diphosphate. Dimethylallyl diphosphate + Isopentenyl diphosphate <=> Diphosphate + Geranyl diphosphate (R01658, EC 2.5.1.1). Catalysed by geranylgeranyl diphosphate synthase, type I: TL18_07240.
(2) Geranyl diphosphate + Isopentenyl diphosphate => trans,trans-Farnesyl diphosphate. Geranyl diphosphate + Isopentenyl diphosphate <=> Diphosphate + trans,trans-Farnesyl diphosphate (R02003, EC 2.5.1.10). Catalysed by geranylgeranyl diphosphate synthase, type I: TL18_07240.
(3) trans,trans-Farnesyl diphosphate + Isopentenyl diphosphate => Geranylgeranyl diphosphate. trans,trans-Farnesyl diphosphate + Isopentenyl diphosphate <=> Diphosphate + Geranylgeranyl diphosphate (R02061, EC 2.5.1.29). Catalysed by geranylgeranyl diphosphate synthase, type I: TL18_07240.

## Further reactions
Geranylgeranyl diphosphate => tritrans,heptacis-Undecaprenyl diphosphate. Geranylgeranyl diphosphate + 7 Isopentenyl diphosphate <=> 7 Diphosphate + tritrans,heptacis-Undecaprenyl diphosphate (R09730, EC 2.5.1.89). Catalysed by tritrans,polycis-undecaprenyl-diphosphate synthase [geranylgeranyl-diphosphate specific]: TL18_05495.

## Modules complete in this genome
C10-C20 isoprenoid biosynthesis, bacteria (M00364)
C10-C20 isoprenoid biosynthesis, archaea (M00365)
C5 isoprenoid biosynthesis, mevalonate pathway, archaea (M00849)
